One subsystem of AGORA2 Bacteroides rodentium JCM 16496, a genome-scale metabolic model of Bacteroides rodentium JCM 16496, version 2.01: 5 reactions and 43 genes.

reaction | equation | compartment | EC | gene rule | PMID
b-galactosidase | H2O + Lactose → D-Galactose + D-glucose | cytosol | 3.2.1.23 | Bacteroides_rodentium_JCM_16496__.RAST.CDS.3178 or Bacteroides_rodentium_JCM_16496__.RAST.CDS.1390 or Bacteroides_rodentium_JCM_16496__.RAST.CDS.3177 or Bacteroides_rodentium_JCM_16496__.RAST.CDS.1388 or Bacteroides_rodentium_JCM_16496__.RAST.CDS.1199 or Bacteroides_rodentium_JCM_16496__.RAST.CDS.844 or Bacteroides_rodentium_JCM_16496__.RAST.CDS.5229 or Bacteroides_rodentium_JCM_16496__.RAST.CDS.5138 or Bacteroides_rodentium_JCM_16496__.RAST.CDS.5002 or Bacteroides_rodentium_JCM_16496__.RAST.CDS.5003 or Bacteroides_rodentium_JCM_16496__.RAST.CDS.2302 or Bacteroides_rodentium_JCM_16496__.RAST.CDS.4964 or Bacteroides_rodentium_JCM_16496__.RAST.CDS.4201 or Bacteroides_rodentium_JCM_16496__.RAST.CDS.1402 or Bacteroides_rodentium_JCM_16496__.RAST.CDS.4997 or Bacteroides_rodentium_JCM_16496__.RAST.CDS.1002 or Bacteroides_rodentium_JCM_16496__.RAST.CDS.4963 or Bacteroides_rodentium_JCM_16496__.RAST.CDS.5038 or Bacteroides_rodentium_JCM_16496__.RAST.CDS.1391 or Bacteroides_rodentium_JCM_16496__.RAST.CDS.5001 or Bacteroides_rodentium_JCM_16496__.RAST.CDS.4215 or Bacteroides_rodentium_JCM_16496__.RAST.CDS.4996 or Bacteroides_rodentium_JCM_16496__.RAST.CDS.5140 or Bacteroides_rodentium_JCM_16496__.RAST.CDS.4995 or Bacteroides_rodentium_JCM_16496__.RAST.CDS.4216 or Bacteroides_rodentium_JCM_16496__.RAST.CDS.3176 or Bacteroides_rodentium_JCM_16496__.RAST.CDS.1389 or Bacteroides_rodentium_JCM_16496__.RAST.CDS.4192 or Bacteroides_rodentium_JCM_16496__.RAST.CDS.4214 or Bacteroides_rodentium_JCM_16496__.RAST.CDS.3889 or Bacteroides_rodentium_JCM_16496__.RAST.CDS.5230 or Bacteroides_rodentium_JCM_16496__.RAST.CDS.5013 or Bacteroides_rodentium_JCM_16496__.RAST.CDS.1003 or Bacteroides_rodentium_JCM_16496__.RAST.CDS.5139 or Bacteroides_rodentium_JCM_16496__.RAST.CDS.3890 or Bacteroides_rodentium_JCM_16496__.RAST.CDS.2562 or Bacteroides_rodentium_JCM_16496__.RAST.CDS.1200 or Bacteroides_rodentium_JCM_16496__.RAST.CDS.4193 or Bacteroides_rodentium_JCM_16496__.RAST.CDS.5014 | -
Galactokinase | ATP + D-Galactose → ADP + D-galactopyranose 1-phosphate + H+ | cytosol | 2.7.1.6 | Bacteroides_rodentium_JCM_16496__.RAST.CDS.1792 | -
UDPglucose-Hexose-1-Phosphate Uridylyltransferase | D-galactopyranose 1-phosphate + UDPglucose ⇌ D-Glucose 1-phosphate + UDP-D-galactose(2-) | cytosol | 2.7.7.12 | - | -
UTP-Glucose-1-Phosphate Uridylyltransferase | D-Glucose 1-phosphate + H+ + UTP ⇌ Diphosphate + UDPglucose | cytosol | 2.7.7.9 | - | -
UDPglucose 4-Epimerase | UDPglucose ⇌ UDP-D-galactose(2-) | cytosol | 5.1.3.2 | Bacteroides_rodentium_JCM_16496__.RAST.CDS.4562 or Bacteroides_rodentium_JCM_16496__.RAST.CDS.2962 or Bacteroides_rodentium_JCM_16496__.RAST.CDS.4557 | -

Genes: Bacteroides_rodentium_JCM_16496__.RAST.CDS.1792, Bacteroides_rodentium_JCM_16496__.RAST.CDS.3178, Bacteroides_rodentium_JCM_16496__.RAST.CDS.1390, Bacteroides_rodentium_JCM_16496__.RAST.CDS.3177, Bacteroides_rodentium_JCM_16496__.RAST.CDS.1388, Bacteroides_rodentium_JCM_16496__.RAST.CDS.1199, Bacteroides_rodentium_JCM_16496__.RAST.CDS.844, Bacteroides_rodentium_JCM_16496__.RAST.CDS.5229, Bacteroides_rodentium_JCM_16496__.RAST.CDS.5138, Bacteroides_rodentium_JCM_16496__.RAST.CDS.5002, Bacteroides_rodentium_JCM_16496__.RAST.CDS.5003, Bacteroides_rodentium_JCM_16496__.RAST.CDS.2302, Bacteroides_rodentium_JCM_16496__.RAST.CDS.4964, Bacteroides_rodentium_JCM_16496__.RAST.CDS.4201, Bacteroides_rodentium_JCM_16496__.RAST.CDS.1402, Bacteroides_rodentium_JCM_16496__.RAST.CDS.4997, Bacteroides_rodentium_JCM_16496__.RAST.CDS.1002, Bacteroides_rodentium_JCM_16496__.RAST.CDS.4963, Bacteroides_rodentium_JCM_16496__.RAST.CDS.5038, Bacteroides_rodentium_JCM_16496__.RAST.CDS.1391, Bacteroides_rodentium_JCM_16496__.RAST.CDS.5001, Bacteroides_rodentium_JCM_16496__.RAST.CDS.4215, Bacteroides_rodentium_JCM_16496__.RAST.CDS.4996, Bacteroides_rodentium_JCM_16496__.RAST.CDS.5140, Bacteroides_rodentium_JCM_16496__.RAST.CDS.4995, Bacteroides_rodentium_JCM_16496__.RAST.CDS.4216, Bacteroides_rodentium_JCM_16496__.RAST.CDS.3176, Bacteroides_rodentium_JCM_16496__.RAST.CDS.1389, Bacteroides_rodentium_JCM_16496__.RAST.CDS.4192, Bacteroides_rodentium_JCM_16496__.RAST.CDS.4214, Bacteroides_rodentium_JCM_16496__.RAST.CDS.3889, Bacteroides_rodentium_JCM_16496__.RAST.CDS.5230, Bacteroides_rodentium_JCM_16496__.RAST.CDS.5013, Bacteroides_rodentium_JCM_16496__.RAST.CDS.1003, Bacteroides_rodentium_JCM_16496__.RAST.CDS.5139, Bacteroides_rodentium_JCM_16496__.RAST.CDS.3890, Bacteroides_rodentium_JCM_16496__.RAST.CDS.2562, Bacteroides_rodentium_JCM_16496__.RAST.CDS.1200, Bacteroides_rodentium_JCM_16496__.RAST.CDS.4193, Bacteroides_rodentium_JCM_16496__.RAST.CDS.5014, Bacteroides_rodentium_JCM_16496__.RAST.CDS.4562, Bacteroides_rodentium_JCM_16496__.RAST.CDS.2962, Bacteroides_rodentium_JCM_16496__.RAST.CDS.4557

Subsystem: Galactose metabolism